L-lysine biosynthesis via AAA pathway in Phaeobacter gallaeciensis

Class: Amino-acid biosynthesis. Proteins placed by automatic annotation (unreviewed entries).

Sub-pathway: L-lysine from L-alpha-aminoadipate (fungal route)
Step 3 of 3: saccharopine dehydrogenase (NAD(+), L-lysine-forming) (EC 1.5.1.7). Genes: JL2886_01995 (A0A1B0ZRY0)
  L-saccharopine + NAD(+) + H2O = L-lysine + 2-oxoglutarate + NADH + H(+) [RHEA:12440]
